Protein biosynthesis > organelle machinery > plastidial ribosome > large ribosomal subunit proteome > component psRPL3
Setaria viridis, MapMan bin assignment (PLAZA 5.0)

Identifier: 17.7.2.1.3
Parent bin: Protein biosynthesis > organelle machinery > plastidial ribosome > large ribosomal subunit proteome

Genes assigned to this bin (1):
- LOC117841722 (large ribosomal subunit protein uL3c)
